Organism: Musa acuminata
Source: MapMan bin assignment (PLAZA 5.0)

Ribose isomerase (6):
Ma09_g10250, Ma04_g06540, Ma04_g03820, Ma08_g03020, Ma04_g11170, Ma03_g30360

3-epimerase (1):
Ma11_g14010

Transketolase (6):
Ma01_g13030, Ma03_g16830, Ma03_g11240, Ma03_g11290, Ma09_g21430, Ma03_g16840

Transaldolase (1):
Ma02_g23270

MapMan bin: Carbohydrate metabolism > oxidative pentose phosphate pathway > non-oxidative phase
Identifier: 3.9.2
Parent bin: Carbohydrate metabolism > oxidative pentose phosphate pathway
Child terms with annotated genes: Carbohydrate metabolism > oxidative pentose phosphate pathway > non-oxidative phase > ribose 5-phosphate isomerase (6); Carbohydrate metabolism > oxidative pentose phosphate pathway > non-oxidative phase > ribulose-phosphate 3-epimerase (1); Carbohydrate metabolism > oxidative pentose phosphate pathway > non-oxidative phase > transketolase (6); Carbohydrate metabolism > oxidative pentose phosphate pathway > non-oxidative phase > transaldolase (1)
